Fatty acid activation in Acinetobacter beijerinckii CIP 110307
Subsystem of EMBL GEMs Acinetobacter beijerinckii CIP 110307, a genome-scale metabolic model of Acinetobacter beijerinckii CIP 110307. It holds 3 reactions and 1 gene.
The model file names no subsystems; reactions are grouped by the subsystem or pathway that their identifiers have in BiGG, VMH, KEGG or MetaCyc, so a group may be only a fragment of its pathway.

1. Fatty acid  CoA ligase  hexadecanoate (FACOAL160), EC 6.2.1.3
   ATP + CoA + Hexadecanoate (n-C16:0) → AMP + Palmitoyl-CoA (n-C16:0CoA) + Diphosphate  (cytosol)
   Genes: F933_RS04830

2. Fatty acid  CoA ligase  hexadecenoate (FACOAL161)
   ATP + CoA + Hexadecenoate (n-C16:1) → AMP + Hexadecenoyl-CoA (n-C16:1CoA) + Diphosphate  (cytosol)
   Genes: F933_RS04830

3. Fatty acid  CoA ligase  octadecenoate (FACOAL181)
   ATP + CoA + Octadecenoate (n-C18:1) → AMP + Octadecenoyl-CoA (n-C18:1CoA) + Diphosphate  (cytosol)
   Genes: F933_RS04830